Scardovia inopinata JCM 12537

Carbohydrate-active enzymes of this genome, by CAZy family (locus or protein name [GenBank protein]).
Taxonomy ID: 1150468
Lineage: cellular organisms; Bacteria; Bacillati; Actinomycetota; Actinomycetes; Bifidobacteriales; Bifidobacteriaceae; Scardovia; Scardovia inopinata
Glycoside Hydrolases (GH) in 37 proteins; GlycosylTransferases (GT) in 30 proteins; Carbohydrate Esterases (CE) in 1 proteins; Carbohydrate-Binding Modules (CBM) in 11 proteins

GH2
  SCIP_0897 [BAR06964.1]
  SCIP_1113 [BAR07180.1]
GH3
  SCIP_0008 [BAR06075.1]
  SCIP_0009 [BAR06076.1]
  SCIP_1053 [BAR07120.1]
  SCIP_1190 [BAR07257.1]
  SCIP_0841 [BAR06908.1]
  SCIP_1038 (fragment) [BAR07105.1]
GH5
  SCIP_0316 (fragment) [BAR06383.1]
GH13
  SCIP_1422 [BAR07489.1]
  SCIP_0057 [BAR06124.1]
  SCIP_0441 [BAR06508.1]
  SCIP_0062 [BAR06129.1]
  SCIP_0146 [BAR06213.1]
  SCIP_0456 [BAR06523.1]
GH13+CBM25+CBM41+CBM41+CBM48+GH13
  SCIP_0232 [BAR06299.1]
GH25+CBM13+CBM13+CBM13
  SCIP_0108 [BAR06175.1]
GH29
  SCIP_1191 [BAR07258.1]
GH30
  SCIP_1055 [BAR07122.1]
GH31
  SCIP_1189 [BAR07256.1]
  SCIP_1198 [BAR07265.1]
  SCIP_1175 [BAR07242.1]
GH32
  SCIP_0430 [BAR06497.1]
  SCIP_0373 [BAR06440.1]
GH36
  SCIP_0052 [BAR06119.1]
GH42
  SCIP_1054 [BAR07121.1]
  SCIP_0263 (fragment) [BAR06330.1]
  SCIP_1187 [BAR07254.1]
GH43+CBM91
  SCIP_1203 [BAR07270.1]
  SCIP_1188 [BAR07255.1]
GH49
  SCIP_0985 [BAR07052.1]
GH77
  SCIP_0186 [BAR06253.1]
GH94
  SCIP_1184 [BAR07251.1]
GH172
  SCIP_0372 [BAR06439.1]
GT1
  SCIP_0800 [BAR06867.1]
GT2
  SCIP_0417 [BAR06484.1]
  SCIP_0916 [BAR06983.1]
  SCIP_1159 (fragment) [BAR07226.1]
  SCIP_0113 [BAR06180.1]
  SCIP_0415 [BAR06482.1]
  SCIP_0378 [BAR06445.1]
  SCIP_1158 (fragment) [BAR07225.1]
  SCIP_1029 [BAR07096.1]
  SCIP_0011 [BAR06078.1]
  SCIP_0058 [BAR06125.1]
  SCIP_0116 [BAR06183.1]
GT4
  SCIP_0639 [BAR06706.1]
  SCIP_0672 [BAR06739.1]
  SCIP_0898 [BAR06965.1]
  SCIP_0088 [BAR06155.1]
  SCIP_0503 [BAR06570.1]
GT8
  SCIP_0161 [BAR06228.1]
  SCIP_1409 [BAR07476.1]
GT28
  SCIP_0874 [BAR06941.1]
GT35
  SCIP_1403 [BAR07470.1]
GT39
  SCIP_1417 [BAR07484.1]
GT51
  SCIP_1301 [BAR07368.1]
  SCIP_1031 [BAR07098.1]
GT111
  SCIP_0074 [BAR06141.1]
GT113
  SCIP_0087 [BAR06154.1]
GT119
  SCIP_0875 [BAR06942.1]
  SCIP_1394 [BAR07461.1]
GTnc
  SCIP_0084 [BAR06151.1]
  SCIP_0520 [BAR06587.1]
CE4
  SCIP_0380 [BAR06447.1]
CBM13+CBM13
  SCIP_1160 [BAR07227.1]
CBM48+GH13
  SCIP_1279 [BAR07346.1]
  SCIP_0529 [BAR06596.1]
  SCIP_0552 [BAR06619.1]
CBM50
  SCIP_0886 [BAR06953.1]